Xylophilus rhododendri KACC 21265

Carbohydrate-active enzymes of this genome, by CAZy family (locus or protein name [GenBank protein]).
Taxonomy ID: 2697032
Lineage: cellular organisms; Bacteria; Pseudomonadati; Pseudomonadota; Betaproteobacteria; Burkholderiales; Burkholderiales genera incertae sedis; Xylophilus
Glycoside Hydrolases (GH) in 32 proteins; GlycosylTransferases (GT) in 52 proteins; Carbohydrate Esterases (CE) in 4 proteins; Carbohydrate-Binding Modules (CBM) in 7 proteins

GH2
  GT347_11610 [QHI98585.1]
GH3
  GT347_08495 (NagZ) [QHI98029.1]
GH5
  GT347_17160 [QHI99548.1]
  GT347_17165 [QHI99549.1]
  GT347_17155 [QHI99547.1]
GH8
  GT347_13570 (BcsZ) [QHI98925.1]
GH15
  GT347_17115 [QHI99540.1]
  GT347_24535 [QHJ00875.1]
GH19
  GT347_27030 [QHJ01320.1]
GH23
  GT347_04415 [QHI97288.1]
  GT347_09070 [QHI98128.1]
  GT347_19800 [QHJ00030.1]
  GT347_17210 [QHI99557.1]
GH23+CBM50
  GT347_02285 [QHI96916.1]
GH24
  GT347_20380 [QHJ00130.1]
GH73
  GT347_08265 (FlgJ) [QHI97989.1]
GH77+GH13
  GT347_04780 [QHI97356.1]
GH102
  GT347_12390 [QHI98719.1]
  GT347_25180 [QHJ00993.1]
GH103
  GT347_03245 [QHI97084.1]
  GT347_26305 (MltB) [QHJ01192.1]
GH104
  GT347_01215 [QHI96730.1]
GH148
  GT347_18940 [QHI99874.1]
GH186
  GT347_18465 [QHI99788.1]
  GT347_19255 [QHJ01628.1]
GHnc
  GT347_05660 [QHI97517.1]
  GT347_27140 (MltG) [QHJ01736.1]
GT2
  GT347_07840 [QHI97914.1]
  GT347_12860 [QHI98802.1]
  GT347_07835 [QHI97913.1]
  GT347_14205 [QHI99036.1]
  GT347_07865 [QHI97918.1]
  GT347_01465 [QHI96773.1]
  GT347_06235 [QHI97620.1]
  GT347_14200 [QHI99035.1]
  GT347_07845 [QHI97915.1]
  GT347_20575 [QHJ00161.1]
  GT347_19520 [QHI99975.1]
  GT347_13585 (BcsA) [QHJ01540.1]
  GT347_18930 [QHI99872.1]
  GT347_20590 [QHJ00164.1]
  GT347_20580 (fragment) [QHJ00162.1]
  GT347_21540 [QHJ01665.1]
  GT347_18675 (MdoH) [QHI99827.1]
  GT347_19505 [QHI99972.1]
  GT347_18970 [QHI99880.1]
GT4
  GT347_14215 [QHI99038.1]
  GT347_14660 [QHI99118.1]
  GT347_10840 [QHI98447.1]
  GT347_24955 [QHJ00952.1]
  GT347_19515 [QHI99974.1]
  GT347_19825 [QHJ00035.1]
GT5
  GT347_04775 (GlgA) [QHI97355.1]
GT19
  GT347_02595 (LpxB) [QHJ01384.1]
GT20
  GT347_17110 (OtsA) [QHI99539.1]
GT26
  GT347_18965 [QHI99879.1]
  GT347_19535 [QHI99978.1]
GT28
  GT347_19845 [QHJ00039.1]
GT30
  GT347_03705 [QHJ01400.1]
GT32
  GT347_09000 [QHI98115.1]
GT35
  GT347_01005 (GlgP) [QHI96692.1]
GT41
  GT347_15690 [QHI99290.1]
  GT347_13955 [QHI98995.1]
  GT347_10065 [QHI98309.1]
  GT347_08145 [QHI97966.1]
  GT347_13950 [QHI98994.1]
  GT347_19365 [QHI99947.1]
GT51
  GT347_09605 [QHI98224.1]
  GT347_00575 [QHI96622.1]
  GT347_18520 [QHI99799.1]
  GT347_24105 (PbpC) [QHJ00796.1]
GT83
  GT347_21525 [QHJ00330.1]
GT104
  GT347_19895 (EarP) [QHJ00047.1]
GT119
  GT347_18245 (FtsW) [QHI99747.1]
  GT347_18555 (RodA) [QHI99805.1]
GT121
  GT347_14210 [QHI99037.1]
GT130
  GT347_20585 [QHJ00163.1]
GTnc
  GT347_20570 (fragment) [QHJ00160.1]
  GT347_18935 [QHI99873.1]
CE4
  GT347_07270 [QHI97808.1]
  GT347_07205 [QHI97798.1]
  GT347_09040 (PuuE) [QHI98123.1]
CE11
  GT347_18310 [QHI99759.1]
CBM48+GH13
  GT347_04800 (GlgB) [QHI97360.1]
  GT347_04785 (TreZ) [QHI97357.1]
  GT347_04790 (GlgX) [QHI97358.1]
CBM50
  GT347_14880 [QHI99146.1]
  GT347_14890 [QHI99148.1]
CBM50+GH24
  GT347_04695 [QHI97339.1]